Pantothenate/CoA biosynthesis in Rhizorhabdus dicambivorans Ndbn-20

Genome GCF_002355275.1 (Alphaproteobacteria); 6 of 13 orthologous groups present.

- PanB, Ketopantoate hydroxymethyltransferase (COG0413; EC 2.1.2.11): CMV14_RS03080 (WP_066968003.1, 285 aa)
- PanE, Ketopantoate reductase (COG1893; EC 1.1.1.169): CMV14_RS15885 (WP_238147060.1, 305 aa)
- PanC, Pantothenate synthetase (pantoate--beta-alanine ligase, AMP-forming) (COG0414; EC 6.3.2.1): CMV14_RS02070 (WP_066960193.1, 281 aa)
- CoaBC, Phosphopantothenoylcysteine synthetase (COG0452; EC 4.1.1.36;EC 6.3.2.5): CMV14_RS11000 (WP_066958945.1, 405 aa)
- CoaD, Phosphopantetheine adenylyltransferase (COG0669; EC 2.7.7.3): CMV14_RS11130 (WP_066959296.1, 166 aa)
- CoaE, Dephospho-CoA kinase (COG0237; EC 2.7.1.24): CMV14_RS01725 (WP_066960006.1, 206 aa)
Not found in this genome: PanD (COG0853), GadA (COG0076), aPPS (COG1701), CoaA (COG1072), PanK (COG5146), PoK (COG1829), CAB4 (COG1019)
